Camk4
Organism: Mus musculus (translated from human by orthology)
Evidence: text mining, prediction, high-throughput screens or automatic expansion of pathway diagrams; not curated as such by hand
Identifier: A0A3Q4EG96

Text-mined or predicted regulation:
- Ca1 (Carbonic anhydrase 1) acts on Camk4 [REACH; PMID 34715352]
- Ppp4c (Serine/threonine-protein phosphatase 4 catalytic subunit) acts on Camk4 [REACH; PMID 26649942]
- Irf1 (Interferon regulatory factor 1) induces transcription of Camk4 [ExTRI; PMID 10557076, 10956389, 11464288, 11675374, 12493643]
- Crem (cAMP-responsive element modulator) induces transcription of Camk4 [ExTRI; PMID 7493991, 7799965, 9238860]
- Irf2 (Interferon regulatory factor 2) induces transcription of Camk4 [ExTRI; PMID 10557076, 11464288, 12493643]
- Tbp (TATA-box-binding protein) induces transcription of Camk4 [ExTRI; PMID 2253881, 2708387]
- Ezh2 (Histone-lysine N-methyltransferase EZH2) induces transcription of Camk4 [ExTRI; PMID 22563434]
- Mef2a (Myocyte-specific enhancer factor 2A) induces transcription of Camk4 [ExTRI; PMID 22496345]
- Nr2f1 induces transcription of Camk4 [ExTRI; PMID 12403833]
- Prdm1 (PR domain zinc finger protein 1) induces transcription of Camk4 [ExTRI; PMID 17300840]
- Rela (Transcription factor p65) induces transcription of Camk4 [ExTRI; PMID 12145335]
- Tp53 (Cellular tumor antigen p53) induces transcription of Camk4 [ExTRI, PAZAR, ReMap, DoRothEA confidence B; PMID 9343394]
- Transcription factors without a cited paper, each regulates transcription of Camk4: Cebpa, Ctcf, E2f4, Egr1, Foxa1, Gata2, Mitf, Prdm14, Runx1, Tfap2c, Vdr [PAZAR, DoRothEA confidence D]; Ets1 [ARACNe-GTEx, PAZAR, DoRothEA confidence D]; Gtf2b, Klf3, Myb, Sox11, Stat5b [ReMap, DoRothEA confidence D]; Runx3, Spib, Tcf7 [ARACNe-GTEx, ReMap, DoRothEA confidence C]